Homologous recombination - Pistacia vera (pistachio)
KEGG pathway pvy03440
Organism: Pistacia vera (pistachio) (Eukaryotes > Plants > Eudicots > Sumac family)
Projected from a reference pathway through KEGG orthologs, so not all of it need apply to this organism.
Class: Genetic Information Processing > Replication and repair

Homologous recombination (HR) is essential for the accurate repair of DNA double-strand breaks (DSBs), potentially lethal lesions. HR takes place in the late S-G2 phase of the cell cycle and involves the generation of a single-stranded region of DNA, followed by strand invasion, formation of a Holliday junction, DNA synthesis using the intact strand as a template, branch migration and resolution. It is investigated that RecA/Rad51 family proteins play a central role. The breast cancer susceptibility protein Brca2 and the RecQ helicase BLM (Bloom syndrome mutated) are tumor suppressors that maintain genome integrity, at least in part, through HR.

Interactions and regulation (reference wiring, genes placed by orthology):
* Key: -> activation, -| inhibition, => induced expression, =| repressed expression, --- binding, -+- dissociation, ..> indirect effect, -/- lost interaction, ... state change.
* 116110046 [RAD50] --- 116125138 [MRE11]
* 116110046 [RAD50] is linked to 116121233 [NBN] (relation type not given)
* 116112672 [BRIP1]/116128506 [BRIP1] --- 116132432 [TOPBP1]/116140170 [TOPBP1]/116146735 [TOPBP1]
* 116123295 [BABAM] --- 116141875 [BRE]; 116121698 [BRCC3]

Genes:
* 116146677: single-stranded DNA-binding protein, mitochondrial [K03111]
* 116135251: DNA repair protein recA homolog 3, mitochondrial isoform X1 [K03553]
* 116139910: DNA repair protein recA homolog 1, chloroplastic [K03553]
* 116110491: DNA polymerase I B, chloroplastic/mitochondrial [K02335; EC 2.7.7.7]
* 116127409: ATP-dependent DNA helicase homolog RECG, chloroplastic isoform X1 [K03655; EC 5.6.2.4]
* 116110046: DNA repair protein RAD50 [K10866; EC 3.6.-.-]
* 116125138: double-strand break repair protein MRE11 [K10865]
* 116121233: nijmegen breakage syndrome 1 protein [K10867]
* 116136704: LOW QUALITY PROTEIN: serine/threonine-protein kinase ATM [K04728; EC 2.7.11.1]
* 116135403: BRCA1-associated RING domain protein 1 [K10683]
* 116137643: protein BREAST CANCER SUSCEPTIBILITY 1 homolog [K10683]
* 116112672: Fanconi anemia group J protein homolog [K15362; EC 5.6.2.3]
* 116128506: Fanconi anemia group J protein homolog [K15362; EC 5.6.2.3]
* 116132432: BRCT domain-containing protein At4g02110-like [K10728]
* 116140170: DNA topoisomerase 2-binding protein 1-A isoform X1 [K10728]
* 116146735: BRCT domain-containing protein At4g02110-like [K10728]
* 116123295: uncharacterized protein LOC116123295 [K20776]
* 116141875: BRISC and BRCA1-A complex member 2 [K12173]
* 116121698: lys-63-specific deubiquitinase BRCC36 [K11864; EC 3.4.19.-]
* 116114882: protein DELETION OF SUV3 SUPPRESSOR 1(I)-like [K10881]
* 116136065: protein DSS1 HOMOLOG ON CHROMOSOME V-like [K10881]
* 116105988: LOW QUALITY PROTEIN: replication protein
* 116125111: replication protein
* 116125153: replication protein
* 116146742: replication protein
* 116122706: replication protein
* 116122707: replication protein
* 116122708: replication protein
* 116124256: replication protein
* 116137521: replication protein
* 116104952: replication protein
* 116116238: replication protein
* 116125930: DNA repair protein RAD51 homolog [K04482]
* 116145614: DNA repair protein RAD51 homolog 2 isoform X1 [K10869]
* 116128177: DNA repair protein RAD51 homolog 3 [K10870]
* 116105251: DNA repair protein RAD51 homolog 4 isoform X1 [K10871]
* 116108487: DNA repair protein XRCC2 homolog [K10879]
* 116123578: DNA repair protein XRCC2 homolog [K10879]
* 116113517: DNA repair protein XRCC3 homolog [K10880]
* 116105601: SNF2 domain-containing protein CLASSY 2-like [K10875; EC 5.6.2.-]
* 116106117: SNF2 domain-containing protein CLASSY 2-like [K10875; EC 5.6.2.-]
* 116110183: protein CHROMATIN REMODELING 35-like [K10875; EC 5.6.2.-]
* 116117642: LOW QUALITY PROTEIN: SNF2 domain-containing protein CLASSY 3-like [K10875; EC 5.6.2.-]
* 116118389: protein CHROMATIN REMODELING 35-like [K10875; EC 5.6.2.-]
* 116118498: protein CHROMATIN REMODELING 25 [K10875; EC 5.6.2.-]
* 116137555: DNA polymerase delta catalytic subunit [K02327; EC 2.7.7.7]
* 116121625: DNA polymerase delta small subunit-like isoform X1 [K02328]
* 116126681: nucleolar protein dao-5 [K03504]
* 116134558: DNA polymerase delta subunit 4 [K03505]
* 116132066: ATP-dependent DNA helicase Q-like 4A isoform X1 [K10901; EC 5.6.2.4]
* 116146105: ATP-dependent DNA helicase Q-like 3 [K10901; EC 5.6.2.4]
* 116107470: DNA topoisomerase 3-beta-like [K03165; EC 5.6.2.1]
* 116112841: DNA topoisomerase 3-beta isoform X1 [K03165; EC 5.6.2.1]
* 116114485: DNA topoisomerase 3-alpha-like [K03165; EC 5.6.2.1]
* 116118126: DNA topoisomerase 3-alpha [K03165; EC 5.6.2.1]
* 116143551: crossover junction endonuclease MUS81 isoform X1 [K08991; EC 3.1.22.-]
* 116141400: crossover junction endonuclease EME1B-like isoform X1 [K10882; EC 3.1.22.-]
